Pathway: Sulfur relay system - Mixta intestinalis
KEGG pathway mint04122
Organism: Mixta intestinalis (Prokaryotes > Bacteria > Enterobacteria > Mixta)
Projected from a reference pathway through KEGG orthologs, so not all of it need apply to this organism.
Class: Genetic Information Processing > Folding, sorting and degradation

Ubiquitin and ubiquitin-like proteins (Ubls) are signalling messengers that control many cellular functions, such as cell proliferation, apoptosis, and DNA repair. It is suggested that Ub-protein modification evolved from prokaryotic sulfurtransfer systems. Molybdenum cofactor (Moco) and thiamin are sulfur-containing cofactors whose biosynthesis includes a key sulfur transfer step that uses unique sulfur carrier proteins, MoaD and ThiS. Ubiquitin, MoaD, and ThiS are all structurally related proteins whose C-termini are activated through adenylation by homologous E1-like enzymes. s2T biosynthesis may share similar chemistry with Moco and thiamin synthesis. In Saccharomyces cerevisiae, Urm1 and Uba4 function as part of a ubl protein conjugation system, though they have sequence homology to bacterial sulfur-transfer enzymes and the ability to function in sulfur transfer.

[Interactions and regulation (reference wiring, genes placed by orthology)]
- iscS activates sseA.
- iscS activates tusA.
- tusA activates tusD.
- tusD activates dsrF and tusE.
- tusE activates mnmA by binding.
- moaD binds moeB.
- moaD activates moaE.
- iscS activates moeB.
- tusB activates dsrF.
- iscS activates thiI.
- thiI binds thiF.
- thiS activates thiF.

[Genes]
- iscS (C7M51_02363): Cysteine desulfurase IscS [K04487; EC 2.8.1.7]
- sseA (C7M51_02354): 3-mercaptopyruvate sulfurtransferase [K01011; EC 2.8.1.1, 2.8.1.2]
- tusA (C7M51_03771): Sulfurtransferase TusA [K04085; EC 2.8.1.-]
- tusB (C7M51_03901): Protein TusB [K07237]
- dsrF (C7M51_03900): Intracellular sulfur oxidation protein DsrF [K07236]
- tusD (C7M51_03899): Sulfurtransferase TusD [K07235; EC 2.8.1.-]
- tusE (C7M51_00806): Sulfurtransferase TusE [K11179; EC 2.8.1.-]
- mnmA (C7M51_00948): tRNA-specific 2-thiouridylase MnmA [K00566; EC 2.8.1.13]
- moaE (C7M51_00625): Molybdopterin synthase catalytic subunit [K03635; EC 2.8.1.12]
- moaA (C7M51_00621): GTP 3',8-cyclase [K03639; EC 4.1.99.22]
- moaD (C7M51_00624): Molybdopterin synthase sulfur carrier subunit [K03636]
- moeB (C7M51_00678): Molybdopterin-synthase adenylyltransferase [K21029; EC 2.7.7.80]
- moaC (C7M51_00623): Cyclic pyranopterin monophosphate synthase [K03637; EC 4.6.1.17]
- mog (C7M51_04319): Molybdopterin adenylyltransferase [K03831; EC 2.7.7.75]
- moaB (C7M51_00622): Molybdenum cofactor biosynthesis protein B [K03638; EC 2.7.7.75]
- thiI (C7M51_00389): tRNA sulfurtransferase [K03151; EC 2.8.1.4]
- thiS (C7M51_03124): Sulfur carrier protein ThiS [K03154]
- thiF (C7M51_03123): Sulfur carrier protein ThiS adenylyltransferase [K03148; EC 2.7.7.73]
